MapMan bin: Cell wall organisation > cutin and suberin > cutin polyester biosynthesis > lysophospholipase (BDG)
Species: Dioscorea dumetorum
Database: MapMan bin assignment (PLAZA 5.0)
Identifier: 21.9.5.1
Parent bin: Cell wall organisation > cutin and suberin > cutin polyester biosynthesis

Genes assigned to this bin (3):
- DDU256G0116
- DDU613G0512
- DDU469G0289
